Organism: Nocardia colli. Proteins placed by automatic annotation (unreviewed entries).

Sub-pathway: iminoaspartate from L-aspartate (oxidase route)
Step 1 of 1: L-aspartate oxidase (EC 1.4.3.16). Genes: F3087_36305 (A0A5N0E5Z6)
  L-aspartate + O2 = iminosuccinate + H2O2 [RHEA:25876]

Sub-pathway: nicotinate D-ribonucleotide from nicotinate
Step 1 of 1: nicotinate phosphoribosyltransferase (EC 6.3.4.21). Genes: F3087_20710 (A0A5N0EIV5)
  5-phospho-alpha-D-ribose 1-diphosphate + nicotinate + ATP + H2O = nicotinate beta-D-ribonucleotide + ADP + phosphate + diphosphate [RHEA:36163]

Sub-pathway: quinolinate from L-kynurenine
Step 2 of 3: kynureninase (EC 3.7.1.3). Genes: F3087_39370 (A0A5N0E1W3), F3087_28125 (A0A5N0EC52), F3087_27265 (A0A5N0ED40)
  3-hydroxy-L-kynurenine + H2O = 3-hydroxyanthranilate + L-alanine + H(+) [RHEA:25143]
  L-kynurenine + H2O = anthranilate + L-alanine + H(+) [RHEA:16813]

Sub-pathway: quinolinate from iminoaspartate
Step 1 of 1: quinolinate synthase (EC 2.5.1.72). Genes: nadA (F3087_36300, A0A5N0E6P9)
  iminosuccinate + dihydroxyacetone phosphate = quinolinate + phosphate + 2 H2O + H(+) [RHEA:25888]

Sub-pathway: nicotinate D-ribonucleotide from quinolinate
Step 1 of 1: nicotinate-nucleotide diphosphorylase (carboxylating) (EC 2.4.2.19). Genes: F3087_36310 (A0A5N0E991)
  nicotinate beta-D-ribonucleotide + CO2 + diphosphate = quinolinate + 5-phospho-alpha-D-ribose 1-diphosphate + 2 H(+) [RHEA:12733]

Sub-pathway: deamido-NAD(+) from nicotinate D-ribonucleotide
Step 1 of 1: nicotinate-nucleotide adenylyltransferase (EC 2.7.7.18). Genes: nadD (F3087_17540, A0A5N0EFY1)
  nicotinate beta-D-ribonucleotide + ATP + H(+) = deamido-NAD(+) + diphosphate [RHEA:22860]

Sub-pathway: NAD(+) from deamido-NAD(+) (L-Gln route)
Step 1 of 1: NAD(+) synthase (glutamine-hydrolyzing) (EC 6.3.5.1). Genes: nadE (F3087_01665, A0A5N0EQX3)
  deamido-NAD(+) + L-glutamine + ATP + H2O = L-glutamate + AMP + diphosphate + NAD(+) + H(+) [RHEA:24384]

Sub-pathway: NAD(+) from deamido-NAD(+) (ammonia route)
Step 1 of 1: NAD(+) synthase (EC 6.3.1.5). Genes: nadE (F3087_42765, A0A5N0DTJ4), nadE (F3087_18900, A0A5N0EFJ3)
  deamido-NAD(+) + NH4(+) + ATP = AMP + diphosphate + NAD(+) + H(+) [RHEA:21188]

Pathway: NAD(+) biosynthesis (cofactor biosynthesis) in Nocardia colli.
